Organism: Vagococcus humatus. Proteins placed by automatic annotation (unreviewed entries).

Member: glycine hydroxymethyltransferase (EC 2.1.2.1). Genes: glyA (C7P63_08385, A0A3R9ZVP5)
  (6R)-5,10-methylene-5,6,7,8-tetrahydrofolate + glycine + H2O = (6S)-5,6,7,8-tetrahydrofolate + L-serine [RHEA:15481]
Member: formate--tetrahydrofolate ligase (EC 6.3.4.3). Genes: fhs (C7P63_06545, A0A429Z6X3), fhs (C7P63_01510, A0A429Z7W5)
  (6S)-5,6,7,8-tetrahydrofolate + formate + ATP = (6R)-10-formyltetrahydrofolate + ADP + phosphate [RHEA:20221]
Member: methylenetetrahydrofolate dehydrogenase (NADP(+)) (EC 1.5.1.5); methenyltetrahydrofolate cyclohydrolase (EC 3.5.4.9). Genes: folD (C7P63_01520, A0A429Z7W6)
  (6R)-5,10-methylene-5,6,7,8-tetrahydrofolate + NADP(+) = (6R)-5,10-methenyltetrahydrofolate + NADPH [RHEA:22812]
  (6R)-5,10-methenyltetrahydrofolate + H2O = (6R)-10-formyltetrahydrofolate + H(+) [RHEA:23700]

Pathway: tetrahydrofolate interconversion (one-carbon metabolism) in Vagococcus humatus.
